Putrescine biosynthesis II

Organism: Coffea canephora
Source: Plant Reactome R-CCN-1119304; GO: obsolete putrescine biosynthetic process from arginine (GO:0033388)

Inferred computationally, by protein orthology, from the curated rice pathway; names of forms and residue numbers follow that pathway's proteins.

Part of: Amine and polyamine biosynthesis

Steps in order:

Step 1: Arginine decarboxylase
Reaction: L-Arg -> CO2 + AGM
Compartment: cytosol
Enzyme or catalyst: GSCOC_T00014187001, arginine decarboxylase activity (EC 4.1.1.19)
Where:
  L-Arg = L-argininium(1+)
  AGM = agmatinium(2+)
Followed by: step 2

Step 2: Agmatine deiminase
Reaction: AGM + H2O -> NH3 + N-Carbamoylputrescine
Compartment: cytosol
Enzyme or catalyst: GSCOC_T00022633001, agmatine deiminase activity (EC 3.5.3.12)
Followed by: step 3

Step 3: N-carbamoylputrescine amidase
Reaction: N-Carbamoylputrescine + H2O -> Putrescine + CO2 + NH3
Compartment: cytosol
Enzyme or catalyst: GSCOC_T00023939001, N-carbamoylputrescine amidase activity (EC 3.5.1.53)
Where:
  Putrescine = 1,4-butanediammonium
Leads on, in another pathway, to: Spermidine synthase (in Spermidine biosynthesis)

Genes (3): GSCOC_T00014187001, GSCOC_T00022633001, GSCOC_T00023939001